Inositol phosphate metabolism in Bifidobacterium thermophilum RBL67
Subsystem of AGORA2 Bifidobacterium thermophilum RBL67, a genome-scale metabolic model of Bifidobacterium thermophilum RBL67, version 2.01. It holds 4 reactions and 2 genes.

- 1D-myo-inositol 1-phosphate(2-) ⇌ D-Glucose 6-phosphate in the cytosol. Myo-inositol-1-phosphate isomerase (EC 5.5.1.4), encoded by g.31452.CDS.1368.
- Water + 1D-myo-inositol 1-phosphate(2-) → myo-inositol + hydrogenphosphate in the cytosol. Myo-Inositol 1-Phosphatase (EC 3.1.3.25), encoded by g.31452.CDS.1097.
- Water + 1D-myo-inositol 3-phosphate(2-) → myo-inositol + hydrogenphosphate in the cytosol. Myo-Inositol 3-Phosphatase (EC 3.1.3.25), encoded by g.31452.CDS.1097.
- Water + 1D-myo-inositol 4-phosphate(2-) → myo-inositol + hydrogenphosphate in the cytosol. Myo-Inositol 4-Phosphatase (EC 3.1.3.25), encoded by g.31452.CDS.1097.